Pathway: Alanine, aspartate and glutamate metabolism - Hydrogenobacter thermophilus
KEGG pathway hte00250
Organism: Hydrogenobacter thermophilus (Prokaryotes > Bacteria > Aquificota > Hydrogenobacter)
Derived from the reference map by orthology, which does not show that the pathway is active here.
Class: Metabolism > Amino acid metabolism

Reactions
- L-Glutamate <=> Ammonia + 2-Oxoglutarate. L-Glutamate + NADP+ + H2O <=> 2-Oxoglutarate + Ammonia + NADPH + H+ (R00248, EC 1.4.1.13). Catalysed by glutamate synthase (NADPH) large chain: Hydth_0871; glutamate synthase (NADPH) small chain: Hydth_0948.
- L-Glutamine + 2-Oxoglutarate => L-Glutamate. 2 L-Glutamate + NADP+ <=> L-Glutamine + 2-Oxoglutarate + NADPH + H+ (R00114, EC 1.4.1.13). Catalysed by glutamate synthase (NADPH) large chain: Hydth_0871; glutamate synthase (NADPH) small chain: Hydth_0948.
- L-Glutamate => L-Glutamine. ATP + L-Glutamate + Ammonia <=> ADP + Orthophosphate + L-Glutamine (R00253, EC 6.3.1.2). Catalysed by glutamine synthetase: Hydth_1573.
- L-Glutamine => Ammonia + L-Glutamate. L-Glutamine + H2O <=> L-Glutamate + Ammonia (R00256, EC 3.5.1.2, 6.3.5.5). Catalysed by carbamoyl-phosphate synthase large subunit: Hydth_1244, Hydth_0823; carbamoyl-phosphate synthase small subunit: Hydth_1248; phosphoribosylformylglycinamidine synthase subunit PurQ / glutaminase: Hydth_0433.
- L-Glutamine => Carbamoyl phosphate. 2 ATP + L-Glutamine + HCO3- + H2O <=> 2 ADP + Orthophosphate + L-Glutamate + Carbamoyl phosphate (R00575, EC 6.3.5.5). Catalysed by carbamoyl-phosphate synthase large subunit: Hydth_1244, Hydth_0823; carbamoyl-phosphate synthase small subunit: Hydth_1248.
- L-Glutamine => D-Glucosamine 6-phosphate. L-Glutamine + D-Fructose 6-phosphate <=> L-Glutamate + D-Glucosamine 6-phosphate (R00768, EC 2.6.1.16). Catalysed by glutamine---fructose-6-phosphate transaminase (isomerizing): Hydth_1707.
- L-Glutamine => 5-Phosphoribosylamine. 5-Phosphoribosylamine + Diphosphate + L-Glutamate <=> L-Glutamine + 5-Phospho-alpha-D-ribose 1-diphosphate + H2O (R01072, EC 2.4.2.14). Catalysed by amidophosphoribosyltransferase: Hydth_1414.
- L-Aspartate <=> Oxaloacetate. L-Aspartate + 2-Oxoglutarate <=> Oxaloacetate + L-Glutamate (R00355, EC 2.6.1.1). Catalysed by aspartate aminotransferase: Hydth_0009.
- L-Aspartate => Oxaloacetate. L-Aspartate + H2O + Oxygen <=> Oxaloacetate + Ammonia + Hydrogen peroxide (R00357, EC 1.4.3.16). Catalysed by L-aspartate oxidase: Hydth_0321.
- L-Aspartate => N6-(1,2-Dicarboxyethyl)-AMP. GTP + IMP + L-Aspartate <=> GDP + Orthophosphate + N6-(1,2-Dicarboxyethyl)-AMP (R01135, EC 6.3.4.4). Catalysed by adenylosuccinate synthase: Hydth_0418.
- N6-(1,2-Dicarboxyethyl)-AMP => Fumarate. N6-(1,2-Dicarboxyethyl)-AMP <=> Fumarate + AMP (R01083, EC 4.3.2.2). Catalysed by adenylosuccinate lyase: Hydth_1412.
- L-Aspartate => N-Carbamoyl-L-aspartate. Carbamoyl phosphate + L-Aspartate <=> Orthophosphate + N-Carbamoyl-L-aspartate (R01397, EC 2.1.3.2). Catalysed by aspartate carbamoyltransferase catalytic subunit: Hydth_1733.
- L-Aspartate => N-(L-Arginino)succinate. ATP + L-Citrulline + L-Aspartate <=> AMP + Diphosphate + N-(L-Arginino)succinate (R01954, EC 6.3.4.5). Catalysed by argininosuccinate synthase: Hydth_0193.
- N-(L-Arginino)succinate => Fumarate. N-(L-Arginino)succinate <=> Fumarate + L-Arginine (R01086, EC 4.3.2.1). Catalysed by argininosuccinate lyase: Hydth_1816.
